LPS core biosynthesis in Xenorhabdus szentirmaii DSM 16338

Class: Bacterial outer membrane biogenesis. Proteins placed by automatic annotation (unreviewed entries).

Member: ADP-glyceromanno-heptose 6-epimerase (EC 5.1.3.20). Genes: hldD (XSR1_40108, W1J1Y8)
  ADP-D-glycero-beta-D-manno-heptose = ADP-L-glycero-beta-D-manno-heptose [RHEA:17577]
Member: D-glycero-beta-D-manno-heptose 1-phosphate adenylyltransferase (EC 2.7.7.70); D-glycero-beta-D-manno-heptose-7-phosphate kinase (EC 2.7.1.167). Genes: hldE (XSR1_20126, W1IUX1)
  D-glycero-beta-D-manno-heptose 1-phosphate + ATP + H(+) = ADP-D-glycero-beta-D-manno-heptose + diphosphate [RHEA:27465]
  D-glycero-beta-D-manno-heptose 7-phosphate + ATP = D-glycero-beta-D-manno-heptose 1,7-bisphosphate + ADP + H(+) [RHEA:27473]
Member: lipid IVA 3-deoxy-D-manno-octulosonic acid transferase (EC 2.4.99.12); (Kdo)-lipid IVA 3-deoxy-D-manno-octulosonic acid transferase (EC 2.4.99.13). Genes: waaA (XSR1_40099, W1J1X8)
  lipid IVA (E. coli) + CMP-3-deoxy-beta-D-manno-octulosonate = alpha-Kdo-(2->6)-lipid IVA (E. coli) + CMP + H(+) [RHEA:28066]
  alpha-Kdo-(2->6)-lipid IVA (E. coli) + CMP-3-deoxy-beta-D-manno-octulosonate = alpha-Kdo-(2->4)-alpha-Kdo-(2->6)-lipid IVA (E. coli) + CMP + H(+) [RHEA:28062]
